A KEGG organism pathway
Organism: Allomeiothermus silvanus (Prokaryotes > Bacteria > Deinococcota > Allomeiothermus)
Derived from the reference map by orthology, which does not show that the pathway is active here.

Reaction sequence 1 (genes listed for only part of it)
(1) 3,4-Dihydroxyphenylacetate <=> 2-Hydroxy-5-carboxymethylmuconate semialdehyde. Reaction R03303. No gene is listed for this step.
(2) 2-Hydroxy-5-carboxymethylmuconate semialdehyde <=> 5-Carboxymethyl-2-hydroxymuconate. 2-Hydroxy-5-carboxymethylmuconate semialdehyde + NAD+ + H2O <=> 5-Carboxymethyl-2-hydroxymuconate + NADH + H+ (R04418, EC 1.2.1.60). Catalysed by 5-carboxymethyl-2-hydroxymuconic-semialdehyde dehydrogenase: Mesil_2311.
(3) 5-Carboxymethyl-2-hydroxymuconate => 5-Carboxy-2-oxohept-3-enedioate. Reaction R04379. No gene is listed for this step.
(4) 5-Carboxy-2-oxohept-3-enedioate => 2-Hydroxyhepta-2,4-dienedioate. 5-Carboxy-2-oxohept-3-enedioate <=> 2-Hydroxyhepta-2,4-dienedioate + CO2 (R04380, EC 4.1.1.68). Catalysed by 5-oxopent-3-ene-1,2,5-tricarboxylate decarboxylase / 2-hydroxyhepta-2,4-diene-1,7-dioate isomerase: Mesil_2309.
(5) 2-Hydroxyhepta-2,4-dienedioate <=> 2-Oxohept-3-enedioate. 2-Oxohept-3-enedioate <=> 2-Hydroxyhepta-2,4-dienedioate (R04134, EC 5.3.3.-). Catalysed by 5-oxopent-3-ene-1,2,5-tricarboxylate decarboxylase / 2-hydroxyhepta-2,4-diene-1,7-dioate isomerase: Mesil_2309.

Further reactions
  L-Tyrosine <=> 3-(4-Hydroxyphenyl)pyruvate. L-Tyrosine + 2-Oxoglutarate <=> 3-(4-Hydroxyphenyl)pyruvate + L-Glutamate (R00734, EC 2.6.1.1, 2.6.1.9). Catalysed by aspartate aminotransferase: Mesil_3018; histidinol-phosphate aminotransferase: Mesil_2619, Mesil_3402.
  3,4-Dihydroxy-L-phenylalanine => Dopamine. 3,4-Dihydroxy-L-phenylalanine <=> Dopamine + CO2 (R02080, EC 4.1.1.28). Catalysed by aromatic-L-amino-acid/L-tryptophan decarboxylase: Mesil_1832.
  L-Tyrosine => Tyramine. L-Tyrosine <=> Tyramine + CO2 (R00736, EC 4.1.1.28). Catalysed by aromatic-L-amino-acid/L-tryptophan decarboxylase: Mesil_1832.
  4-Hydroxyphenylacetate => 3,4-Dihydroxyphenylacetate. 4-Hydroxyphenylacetate + Oxygen + NADH + H+ <=> 3,4-Dihydroxyphenylacetate + NAD+ + H2O (R02698, EC 1.14.14.9). Catalysed by 4-hydroxyphenylacetate 3-monooxygenase: Mesil_2312; flavin reductase (NADH): Mesil_2313.
  Succinate semialdehyde => Succinate. Succinate semialdehyde + NAD+ + H2O <=> Succinate + NADH + H+ (R00713, EC 1.2.1.16). Catalysed by succinate-semialdehyde dehydrogenase / glutarate-semialdehyde dehydrogenase: Mesil_2189.
  Succinate semialdehyde => Succinate. Succinate semialdehyde + NADP+ + H2O <=> Succinate + NADPH + H+ (R00714, EC 1.2.1.16, 1.2.1.79). Catalysed by succinate-semialdehyde dehydrogenase / glutarate-semialdehyde dehydrogenase: Mesil_2189.
  3-Hydroxyphenylacetate => 3,4-Dihydroxyphenylacetate. 3-Hydroxyphenylacetate + Oxygen + NADH + H+ <=> 3,4-Dihydroxyphenylacetate + NAD+ + H2O (R03299, EC 1.14.14.9). Catalysed by 4-hydroxyphenylacetate 3-monooxygenase: Mesil_2312; flavin reductase (NADH): Mesil_2313.
  3,4-Dihydroxyphenylethyleneglycol <=> 3,4-Dihydroxymandelaldehyde. 3,4-Dihydroxyphenylethyleneglycol + NAD+ <=> 3,4-Dihydroxymandelaldehyde + NADH + H+ (R04880, EC 1.1.1.1). Catalysed by alcohol dehydrogenase, propanol-preferring: Mesil_0116.

Compounds on the reference map, across all species
Pyruvate; Succinate; L-Tyrosine; Fumarate; Phenol; Acetoacetate; Succinate semialdehyde; 3,4-Dihydroxy-L-phenylalanine; Tyramine; Hydroquinone; Homogentisate; L-Noradrenaline; 2,5-Dihydroxybenzoate; 4-Hydroxyphenylacetate; L-Adrenaline; 4-Coumarate; Dopaquinone; 4-Maleylacetoacetate; 3,5-Diiodo-L-tyrosine; 4-Fumarylacetoacetate; 3,4-Dihydroxyphenylacetate; 3-(4-Hydroxyphenyl)pyruvate; Maleic acid; L-Dopachrome; Thyroxine; Rosmarinate; Maleylpyruvate; N-Methyltyramine; Triiodothyronine; 3-Fumarylpyruvate; 3-Iodo-L-tyrosine; 2-Oxohept-3-enedioate; 4-Chlorophenylacetate; Dopamine; 4-Hydroxyphenylacetaldehyde; (R)-3-(4-Hydroxyphenyl)lactate; 3,4-Dihydroxyphenylacetaldehyde; 3-(3,4-Dihydroxyphenyl)pyruvate; 5-Carboxy-2-oxohept-3-enedioate; 5,6-Dihydroxyindole-2-carboxylate; 5-Carboxymethyl-2-hydroxymuconate; 3-Amino-3-(4-hydroxyphenyl)propanoate; 2-Hydroxy-5-carboxymethylmuconate semialdehyde; 4-(L-Alanin-3-yl)-2-hydroxy-cis,cis-muconate 6-semialdehyde; 5-(L-Alanin-3-yl)-2-hydroxy-cis,cis-muconate 6-semialdehyde; 4-Hydroxyphenylacetyl-CoA; 2-Hydroxy-3-(4-hydroxyphenyl)propenoate; 3,4-Dihydroxyphenylethyleneglycol; 3,4-Dihydroxymandelaldehyde; 5,6-Dihydroxyindole; Indole-5,6-quinone; 3,4-Dihydroxymandelate; 3-Methoxy-4-hydroxyphenylacetaldehyde; Homovanillate; 3-Methoxy-4-hydroxyphenylglycolaldehyde; 3-Methoxy-4-hydroxymandelate; Gentisate aldehyde; 3-Methoxytyramine; L-Metanephrine; L-Normetanephrine; 3-Hydroxyphenylacetate; 3-Methoxy-4-hydroxyphenylethyleneglycol; 4-Hydroxyphenylacetylglutamic acid; p-Hydroxyphenylacetylglycine; 2-Hydroxyhepta-2,4-dienedioate; 2-Carboxy-2,3-dihydro-5,6-dihydroxyindole; 4-Hydroxyphenylethanol; Salidroside; Stizolobate; Stizolobinate; Hordenine; 2,4-Dihydroxyhept-2-enedioate; 3,4-Dihydroxyphenylpropanoate; Cysteinyldopa; Phaeomelanin; Eumelanin; 5,6-Indolequinone-2-carboxylic acid; (R)-3-(3,4-Dihydroxyphenyl)lactate

The pathway described above: Tyrosine metabolism - Allomeiothermus silvanus
KEGG pathway msv00350
Class: Metabolism > Amino acid metabolism

Related pathways
  Citrate cycle (TCA cycle); Phenylalanine metabolism; Phenylalanine, tyrosine and tryptophan biosynthesis; Pyruvate metabolism; Butanoate metabolism
